NAD(+) biosynthesis in Pogona vitticeps

Class: Cofactor biosynthesis. Proteins placed by automatic annotation (unreviewed entries).

Sub-pathway: nicotinamide D-ribonucleotide from 5-phospho-alpha-D-ribose 1-diphosphate and nicotinamide
Step 1 of 1: nicotinamide phosphoribosyltransferase (EC 2.4.2.12). Genes: NAMPT (A0A6J0TX23)
  beta-nicotinamide D-ribonucleotide + diphosphate = 5-phospho-alpha-D-ribose 1-diphosphate + nicotinamide + H(+) [RHEA:16149]

Sub-pathway: nicotinate D-ribonucleotide from nicotinate
Step 1 of 1: nicotinate phosphoribosyltransferase (EC 6.3.4.21). Genes: NAPRT (A0A6J0SEF2)
  5-phospho-alpha-D-ribose 1-diphosphate + nicotinate + ATP + H2O = nicotinate beta-D-ribonucleotide + ADP + phosphate + diphosphate [RHEA:36163]

Sub-pathway: quinolinate from L-kynurenine
Step 2 of 3: kynureninase (EC 3.7.1.3). Genes: KYNU (A0A6J0SU32)
  3-hydroxy-L-kynurenine + H2O = 3-hydroxyanthranilate + L-alanine + H(+) [RHEA:25143]
  L-kynurenine + H2O = anthranilate + L-alanine + H(+) [RHEA:16813]
Step 3 of 3: 3-hydroxyanthranilate 3,4-dioxygenase (EC 1.13.11.6). Genes: HAAO (A0A6J0V1T2)
  3-hydroxyanthranilate + O2 = (2Z,4Z)-2-amino-3-carboxymuconate 6-semialdehyde [RHEA:17953]

Sub-pathway: nicotinate D-ribonucleotide from quinolinate
Step 1 of 1: nicotinate-nucleotide diphosphorylase (carboxylating) (EC 2.4.2.19). Genes: QPRT (A0A6J0V8I2)
  nicotinate beta-D-ribonucleotide + CO2 + diphosphate = quinolinate + 5-phospho-alpha-D-ribose 1-diphosphate + 2 H(+) [RHEA:12733]

Sub-pathway: deamido-NAD(+) from nicotinate D-ribonucleotide
Step 1 of 1: nicotinate-nucleotide adenylyltransferase (EC 2.7.7.18); nicotinamide-nucleotide adenylyltransferase (EC 2.7.7.1). Genes: NMNAT1 (A0A6J0SNF2), NMNAT3 (A0A6J0TK36), NMNAT2 (A0A6J0VDW8)
  nicotinate beta-D-ribonucleotide + ATP + H(+) = deamido-NAD(+) + diphosphate [RHEA:22860]
  beta-nicotinamide D-ribonucleotide + ATP + H(+) = diphosphate + NAD(+) [RHEA:21360]

Sub-pathway: NAD(+) from deamido-NAD(+) (L-Gln route)
Step 1 of 1: NAD(+) synthase (glutamine-hydrolyzing) (EC 6.3.5.1). Genes: NADSYN1 (A0A6J0SU63)
  deamido-NAD(+) + L-glutamine + ATP + H2O = L-glutamate + AMP + diphosphate + NAD(+) + H(+) [RHEA:24384]
